Organism: Cryptobacterium curtum DSM 15641. Proteins placed by automatic annotation (unreviewed entries).

Sub-pathway: L-leucine from 3-methyl-2-oxobutanoate
Step 1 of 4: 2-isopropylmalate synthase (EC 2.3.3.13). Genes: leuA (Ccur_08820, C7MNU3)
  3-methyl-2-oxobutanoate + acetyl-CoA + H2O = (2S)-2-isopropylmalate + CoA + H(+) [RHEA:21524]
Step 2 of 4: 3-isopropylmalate dehydratase (EC 4.2.1.33). Genes: leuC (Ccur_04370, C7MMM0), leuD (Ccur_04380, C7MMM1)
  (2R,3S)-3-isopropylmalate = (2S)-2-isopropylmalate [RHEA:32287]
Step 3 of 4: 3-isopropylmalate dehydrogenase (EC 1.1.1.85). Genes: leuB (Ccur_04390, C7MMM2)
  (2R,3S)-3-isopropylmalate + NAD(+) = 4-methyl-2-oxopentanoate + CO2 + NADH [RHEA:32271]
Step 4 of 4: branched-chain-amino-acid transaminase (EC 2.6.1.42). Genes: Ccur_08670 (C7MNS9)
  L-isoleucine + 2-oxoglutarate = (S)-3-methyl-2-oxopentanoate + L-glutamate [RHEA:24801]
  L-valine + 2-oxoglutarate = 3-methyl-2-oxobutanoate + L-glutamate [RHEA:24813]
  L-leucine + 2-oxoglutarate = 4-methyl-2-oxopentanoate + L-glutamate [RHEA:18321]

Pathway: L-leucine biosynthesis (amino-acid biosynthesis) in Cryptobacterium curtum DSM 15641.
